One subsystem of Acinetobacter_bereziniae_strain_XH901_SEED_model (emmamglass/reconstructor), a genome-scale metabolic model of Acinetobacter bereziniae: 8 reactions and 8 genes.
The model file names no subsystems; reactions are grouped by the subsystem or pathway that their identifiers have in BiGG, VMH, KEGG or MetaCyc, so a group may be only a fragment of its pathway.

1. CDPglucose 4,6-hydro-lyase, EC 4.2.1.45
   CDP-glucose → H2O + CDP-4-dehydro-6-deoxy-D-glucose  (cytosol_0)
   Genes: fig|106648.24.peg.1503

2. UDP 4 deoxy 4 formamido L arabinose undecaprenyl phosphate 4 deoxy 4 formamido L arabinosyltransferase, EC 2.4.2.-, 2.7.8.30
   H+ + Undecaprenylphosphate + UDP-L-Ara4FN ⇌ UDP + Undecaprenyl phosphate alpha-L-Ara4FN  (cytosol_0)
   Genes: fig|106648.24.peg.931

3. UDP-N-acetylmuramate:NADP+ oxidoreductase, EC 1.1.1.158, 1.3.1.98
   NADP + UDP-MurNAc ⇌ NADPH + H+ + UDP-N-acetylglucosamine enolpyruvate  (cytosol_0)
   Genes: fig|106648.24.peg.2544

4. Phosphoenolpyruvate UDP N acetyl D glucosamine 1 carboxyvinyl transferase, EC 2.5.1.7
   UDP-N-acetylglucosamine + Phosphoenolpyruvate ⇌ Phosphate + UDP-N-acetylglucosamine enolpyruvate  (cytosol_0)
   Genes: fig|106648.24.peg.3583

5. Acetyl-CoA:D-glucosamine-1-phosphate N-acetyltransferase, EC 2.3.1.157
   Acetyl-CoA + D-Glucosamine1-phosphate → CoA + H+ + N-Acetyl-D-glucosamine1-phosphate  (cytosol_0)
   Genes: fig|106648.24.peg.4235 and fig|106648.24.peg.4235

6. UTP:N-acetyl-alpha-D-glucosamine-1-phosphate uridylyltransferase, EC 2.7.7.23
   UTP + N-Acetyl-D-glucosamine1-phosphate ⇌ PPi + UDP-N-acetylglucosamine  (cytosol_0)
   Genes: fig|106648.24.peg.4235 and fig|106648.24.peg.4235

7. UDP-N-acetyl-D-glucosamine 4-epimerase, EC 5.1.3.2, 5.1.3.7
   UDP-N-acetylglucosamine ⇌ UDP-N-acetyl-D-galactosamine  (cytosol_0)
   Genes: fig|106648.24.peg.2121 or fig|106648.24.peg.92

8. D-Glucosamine 1-phosphate 1,6-phosphomutase, EC 5.4.2.10
   D-Glucosamine1-phosphate ⇌ D-Glucosamine phosphate  (cytosol_0)
   Genes: fig|106648.24.peg.4142

Subsystem: Amino sugar and nucleotide sugar metabolism